Ribosome 50S subunit in Victivallales bacterium CCUG 44730

Genome GCA_002998355.1 (Other_Bacteria); 32 of 33 orthologous groups present.

- RplA, Ribosomal protein L1 (COG0081): C5Q97_13595 (AVM45677.1, 235 aa)
- RplB, Ribosomal protein L2 (COG0090): C5Q97_13655 (AVM45688.1, 276 aa)
- RplC, Ribosomal protein L3 (COG0087): C5Q97_13640 (AVM45685.1, 218 aa)
- RplD, Ribosomal protein L4 (COG0088): C5Q97_13645 (AVM45686.1, 211 aa)
- RplE, Ribosomal protein L5 (COG0094): C5Q97_11265 (AVM45246.1, 178 aa)
- RplF, Ribosomal protein L6P/L9E (COG0097): C5Q97_11250 (AVM45243.1, 176 aa)
- RplI, Ribosomal protein L9 (COG0359): C5Q97_11095 (AVM45212.1, 149 aa)
- RplJ, Ribosomal protein L10 (COG0244): C5Q97_13600 (AVM45678.1, 173 aa)
- RplK, Ribosomal protein L11 (COG0080): C5Q97_13590 (AVM45676.1, 142 aa)
- RplL, Ribosomal protein L7/L12 (COG0222): C5Q97_13605 (AVM45679.1, 129 aa)
- RplM, Ribosomal protein L13 (COG0102): C5Q97_03460 (AVM43811.1, 143 aa)
- RplN, Ribosomal protein L14 (COG0093): C5Q97_11275 (AVM45248.1, 121 aa)
- RplO, Ribosomal protein L15 (COG0200): C5Q97_11235 (AVM45240.1, 148 aa)
- RplP, Ribosomal protein L16/L10AE (COG0197): C5Q97_11290 (AVM45251.1, 137 aa)
- RplQ, Ribosomal protein L17 (COG0203): C5Q97_15940 (AVM46121.1, 183 aa)
- RplR, Ribosomal protein L18 (COG0256): C5Q97_11245 (AVM45242.1, 120 aa)
- RplS, Ribosomal protein L19 (COG0335): C5Q97_12990 (AVM45565.1, 115 aa)
- RplT, Ribosomal protein L20 (COG0292): C5Q97_11485 (AVM45285.1, 116 aa)
- RplU, Ribosomal protein L21 (COG0261): C5Q97_14895 (AVM45924.1, 104 aa)
- RplV, Ribosomal protein L22 (COG0091): C5Q97_11300 (AVM47245.1, 110 aa)
- RplW, Ribosomal protein L23 (COG0089): C5Q97_13650 (AVM45687.1, 93 aa)
- RplX, Ribosomal protein L24 (COG0198): C5Q97_11270 (AVM45247.1, 85 aa)
- RplY, Ribosomal protein L25 (general stress protein Ctc) (COG1825): C5Q97_11120 (AVM45217.1, 210 aa)
- RpmA, Ribosomal protein L27 (COG0211): C5Q97_09050 (AVM44850.1, 84 aa)
- RpmB, Ribosomal protein L28 (COG0227): C5Q97_08355 (AVM44723.1, 75 aa)
- RpmC, Ribosomal protein L29 (COG0255): C5Q97_11285 (AVM45250.1, 65 aa)
- RpmE, Ribosomal protein L31 (COG0254): C5Q97_02655 (AVM43659.1, 66 aa)
- RpmF, Ribosomal protein L32 (COG0333): C5Q97_14335 (AVM45818.1, 59 aa)
- RpmG, Ribosomal protein L33 (COG0267): C5Q97_13570 (AVM45674.1, 49 aa)
- RpmH, Ribosomal protein L34 (COG0230): C5Q97_09095 (AVM44858.1, 44 aa)
- RpmI, Ribosomal protein L35 (COG0291): C5Q97_11480 (AVM45284.1, 66 aa)
- RpmJ, Ribosomal protein L36 (COG0257): C5Q97_15960 (AVM46125.1, 38 aa)
Not found in this genome: RpmD (COG1841)
